Organism: Mus musculus (translated from human by orthology)

Regulation collected from pathway and interaction resources:
Ar (Androgen receptor) regulates transcription of [this gene product] [HTRIdb; PMID 20610535]
Ets1 (Protein C-ets-1) induces transcription of [this gene product] [ExTRI, NTNU.Curated; PMID 24576667]
Trim28 (Transcription intermediary factor 1-beta) regulates transcription of [this gene product] [PAZAR; PMID 17542650]

Target: Flvcr1
Identifier: B2RXV4
Protein name: Choline/ethanolamine transporter FLVCR1